# Styrene degradation - Beggiatoa leptomitoformis
KEGG pathway blep00643
Organism: Beggiatoa leptomitoformis (Prokaryotes > Bacteria > other Gammaproteobacteria > Beggiatoa)
The steps and any description are KEGG's general ones. This genome's genes are matched to them by orthology.
Class: Metabolism > Xenobiotics biodegradation and metabolism

Reactions
Lactoyl-CoA => (S)-Lactate. Lactoyl-CoA + Acetate <=> (S)-Lactate + Acetyl-CoA (R05508, EC 2.8.3.1). Catalysed by propionate CoA-transferase: AL038_17950.
3-Vinylcatechol => 2-Hydroxy-6-oxoocta-2,4,7-trienoate. 3-Vinylcatechol + Oxygen <=> 2-Hydroxy-6-oxoocta-2,4,7-trienoate (R05404, EC 1.13.11.2). Catalysed by catechol 2,3-dioxygenase: AL038_01315.
